One subsystem of EMBL GEMs Pontibacter actiniarum DSM 19842, a genome-scale metabolic model of Pontibacter actiniarum DSM 19842: 3 reactions and 4 genes.
The model file names no subsystems; reactions are grouped by the subsystem or pathway that their identifiers have in BiGG, VMH, KEGG or MetaCyc, so a group may be only a fragment of its pathway.

reaction | equation | compartment | EC | gene rule | PMID
Beta-glucosidase | H2O + Cellobiose → 2 D-Glucose | cytosol | 3.2.1.74 | WP_071784596.1 | -
Alpha glucosidase | H2O + Maltose → 2 D-Glucose | cytosol | 3.2.1.20 | WP_025605086.1 or WP_036776072.1 | -
Alpha,alpha-trehalase | H2O + Trehalose → 2 D-Glucose | extracellular space | 3.2.1.28 | WP_071784647.1 | -

Subsystem: Starch and sucrose metabolism